A KEGG organism pathway
Organism: Pezoporus occidentalis (night parrot) (Eukaryotes > Animals > Birds > Psittaciformes)
Derived from the reference map by orthology, which does not show that the pathway is active here.
Only part of this genome's gene assignments is listed here.

[Interactions and regulation (reference wiring, genes placed by orthology)]
* PTCH1/PTCH2 inhibits SMO.
* IHH/SHH binds DISP1.
* The complex of ARRB1 + KIF3A activates GLI1/GLI2/GLI3.
* GLI1/GLI2/GLI3 binds SUFU and KIF7.
* KIF3A binds ARRB1.
* 3',5'-Cyclic AMP activates PRKACB.
* PRKACB binds CSNK1A1/CSNK1D and GSK3B.
* PRKACB activates GLI1/GLI2/GLI3 by phosphorylation.
* HHIP inhibits IHH/SHH.
* IHH/SHH activates PTCH1/PTCH2 and BOC.
* PTCH1/PTCH2 binds BOC.
* MGRN1 inhibits SMO.
* MOSMO inhibits SMO.
* EVC binds SMO.
* SMO inhibits PRKACB.
* SMO binds ARRB1.
* CSNK1A1/CSNK1D activates SMO by phosphorylation.
* GLI1/GLI2/GLI3 represses expression of GLI1/GLI2/GLI3, PTCH1/PTCH2, HHIP, CCND1 and BCL2.
* CUL1 binds BTRC/FBXW11.
* The complex of CUL1 + BTRC/FBXW11 ubiquitinates GLI1/GLI2/GLI3.
* The complex of CUL3 + SPOPL/SPOP ubiquitinates SUFU.
* CUL3 binds SPOPL/SPOP.
* The complex of SPOPL/SPOP + CUL3 ubiquitinates GLI1/GLI2/GLI3.
* GLI1/GLI2/GLI3 induces expression of GLI1/GLI2/GLI3, PTCH1/PTCH2, HHIP, CCND1 and BCL2.

[Genes]
* BCL2 (134163148): apoptosis regulator Bcl-2 [K02161]
* GSK3B (134163757): glycogen synthase kinase 3 beta [K03083; EC 2.7.11.26]
* CUL1 (134167084): cullin 1 [K03347]
* BTRC (134155103): F-box and WD-40 domain protein 1/11 [K03362]
* FBXW11 (134169042): F-box and WD-40 domain protein 1/11 [K03362]
* CUL3 (134174183): cullin 3 [K03869]
* PRKACB (134159837): protein kinase A [K04345; EC 2.7.11.11]
* ARRB1 (134169506): beta-arrestin [K04439]
* CCND1 (134157861): G1/S-specific cyclin-D1 [K04503]
* PTCH1 (134174800): patched 1 [K06225]
* SMO (134158985): smoothened [K06226]
* SUFU (134155078): suppressor of fused [K06229]
* GLI3 (134167093): zinc finger protein GLI3 [K06230]
* HHIP (134167262): hedgehog interacting protein [K06231]
* CSNK1A1 (134158086): casein kinase 1, alpha [K08957; EC 2.7.11.1]
* CSNK1D (134167595): casein kinase 1, delta [K08959; EC 2.7.11.1]
* KIF3A (134173766): kinesin family member 3A [K10394]
* SPOPL (134156960): speckle-type POZ protein [K10523]
* SPOP (134170916): speckle-type POZ protein [K10523]
* MGRN1 (134172011): E3 ubiquitin-protein ligase MGRN1 [K10604; EC 2.3.2.27]
* PTCH2 (134165805): patched 2 [K11101]
* SHH (134165076): sonic hedgehog [K11988]
* IHH (134167778): indian hedgehog [K11989]
* GLI1 (134170870): zinc finger protein GLI1 [K16797]
* GLI2 (134157783): zinc finger protein GLI2 [K16798]
* KIF7 (134169670): kinesin family member 7 [K18806]
* EVC (134172849): ellis van creveld syndrome protein 1 [K19605]
* BOC (134164088): brother of CDO [K20020]
* MOSMO (134171827): modulator of smoothened protein [K23663]
* DISP1 (134157187): protein dispatched 1 [K24680]

Name of this pathway: Hedgehog signaling pathway - Pezoporus occidentalis (night parrot)
KEGG pathway pocc04340
Class: Environmental Information Processing > Signal transduction
